Phospholipid metabolism in Ferrovibrio terrae

Class: Lipid metabolism. Proteins placed by automatic annotation (unreviewed entries).

Member: acyl phosphate:glycerol-3-phosphate acyltransferase (EC 2.3.1.275). Genes: plsY (FNB15_16815, A0A516H7Q4)
  an acyl phosphate + sn-glycerol 3-phosphate = a 1-acyl-sn-glycero-3-phosphate + phosphate [RHEA:34075]
Member: phosphate acyltransferase (EC 2.3.1.274). Genes: plsX (FNB15_16605, A0A516H4T6)
  a fatty acyl-[ACP] + phosphate = an acyl phosphate + holo-[ACP] [RHEA:42292]
